Reactions with no subsystem in Lachancea thermotolerans (part 8 of 20)
Subsystem of ecModel (Yeast-Species-GEMs, ec_Lachancea_thermotolerans_GEM), a genome-scale metabolic model of Lachancea thermotolerans. It holds 3504 reactions and 642 genes.

1231. phosphate transport (reversible) (r_4607_REV)
   phosphate [Golgi] → phosphate [cytoplasm]
   Note: NOTES: added after Gapfilling (PR #185); MNXR102871

1232. UDP transport (reversible) (r_4609_REV)
   UDP [Golgi] → UDP [cytoplasm]
   Note: NOTES: added after Gapfilling (PR #185); MNXR105076

1233. UDP transport (reversible) (r_4610_REV)
   UDP [nucleus] → UDP [cytoplasm]
   Note: NOTES: added after Gapfilling (PR #185); MNXR105076

1234. ATP transport (reversible) (r_4619_REV), EC 2.7.4.6
   ADP [cytoplasm] + ATP [vacuole] → ATP [cytoplasm] + ADP [vacuole]
   Note: NOTES: added after Gapfilling (PR #185); MNXR96123

1235. ATP transport (reversible) (r_4624_REV), EC 2.7.4.6
   ADP [cytoplasm] + ATP [endoplasmic reticulum membrane] → ATP [cytoplasm] + ADP [endoplasmic reticulum membrane]
   Note: NOTES: added after Gapfilling (PR #185); MNXR96123

1236. water diffusion (reversible) (r_1277_REV)
   H2O [cytoplasm] → H2O [extracellular]
   Note: NOTES: added after Gapfilling;

1237. heme O monooxygenase (arm) (arm_r_0530)
   heme o + NADH + oxygen → pmet_r_0530  (mitochondrion)
   Genes: C5E2U5_LACTC or (C5DJE0_LACTC and C5DBU9_LACTC)

1238. heme O monooxygenase (No1) (r_0530No1)
   pmet_r_0530 [mitochondrion] + 1.3643e-05 prot_C5E2U5 [cytoplasm] → H2O [mitochondrion] + heme a [mitochondrion] + NAD [mitochondrion]
   Genes: C5E2U5_LACTC

1239. heme a transport (r_4040)
   heme a [mitochondrion] → heme a [cytoplasm]

1240. heme a transport (reversible) (r_4040_REV)
   heme a [cytoplasm] → heme a [mitochondrion]

1241. heme O monooxygenase (No2) (r_0530No2)
   1.3643e-05 prot_C5DBU9 [cytoplasm] + 1.3643e-05 prot_C5DJE0 [cytoplasm] + pmet_r_0530 [mitochondrion] → H2O [mitochondrion] + heme a [mitochondrion] + NAD [mitochondrion]
   Genes: C5DJE0_LACTC and C5DBU9_LACTC

1242. Polyphosphate phosphohydrolase (reversible) (arm) (arm_r_4333_REV)
   H+ + 2 phosphate → pmet_r_4333_REV  (cytoplasm)
   Genes: C5DFR8_LACTC or C5DLZ4_LACTC

1243. Polyphosphate phosphohydrolase (reversible) (No1) (r_4333_REVNo1)
   1.8057e-09 prot_C5DFR8 + pmet_r_4333_REV → H2O + polyphosphate  (cytoplasm)
   Genes: C5DFR8_LACTC

1244. Polyphosphate phosphohydrolase (arm) (arm_r_4333)
   H2O + polyphosphate → pmet_r_4333  (cytoplasm)
   Genes: C5DFR8_LACTC or C5DLZ4_LACTC

1245. Polyphosphate phosphohydrolase (No1) (r_4333No1)
   pmet_r_4333 + 1.8057e-09 prot_C5DFR8 → H+ + 2 phosphate  (cytoplasm)
   Genes: C5DFR8_LACTC

1246. Polyphosphate phosphohydrolase (No2) (r_4333No2)
   pmet_r_4333 + 1.8057e-09 prot_C5DLZ4 → H+ + 2 phosphate  (cytoplasm)
   Genes: C5DLZ4_LACTC

1247. Polyphosphate phosphohydrolase (reversible) (No2) (r_4333_REVNo2)
   1.8057e-09 prot_C5DLZ4 + pmet_r_4333_REV → H2O + polyphosphate  (cytoplasm)
   Genes: C5DLZ4_LACTC

1248. prot_C5DB81_exchange
   → prot_C5DB81  (cytoplasm)
   Genes: C5DB81_LACTC

1249. prot_C5DB89_exchange
   → prot_C5DB89  (cytoplasm)
   Genes: C5DB89_LACTC

1250. prot_C5DB96_exchange
   → prot_C5DB96  (cytoplasm)
   Genes: C5DB96_LACTC

1251. prot_C5DBE0_exchange
   → prot_C5DBE0  (cytoplasm)
   Genes: C5DBE0_LACTC

1252. prot_C5DBE2_exchange
   → prot_C5DBE2  (cytoplasm)
   Genes: C5DBE2_LACTC

1253. prot_C5DBE7_exchange
   → prot_C5DBE7  (cytoplasm)
   Genes: C5DBE7_LACTC

1254. prot_C5DBH1_exchange
   → prot_C5DBH1  (cytoplasm)
   Genes: C5DBH1_LACTC

1255. prot_C5DBI7_exchange
   → prot_C5DBI7  (cytoplasm)
   Genes: C5DBI7_LACTC

1256. prot_C5DBI9_exchange
   → prot_C5DBI9  (cytoplasm)
   Genes: C5DBI9_LACTC

1257. prot_C5DBK4_exchange
   → prot_C5DBK4  (cytoplasm)
   Genes: C5DBK4_LACTC

1258. prot_C5DBN0_exchange
   → prot_C5DBN0  (cytoplasm)
   Genes: C5DBN0_LACTC

1259. NADH:ferricytochrome-b5 oxidoreductase (No1) (r_4196No1)
   pmet_r_4196 [endoplasmic reticulum] + 2.5253e-07 prot_C5DBN0 [cytoplasm] → H+ [endoplasmic reticulum] + NAD [endoplasmic reticulum] + 2 Ferrocytochrome b5 [endoplasmic reticulum]
   Genes: C5DBN0_LACTC

1260. NADH:ferricytochrome-b5 oxidoreductase (reversible) (arm) (arm_r_4196_REV)
   H+ + NAD + 2 Ferrocytochrome b5 → pmet_r_4196_REV  (endoplasmic reticulum)
   Genes: C5DBN0_LACTC or C5DKR2_LACTC

1261. NADH:ferricytochrome-b5 oxidoreductase (reversible) (No1) (r_4196_REVNo1)
   1.3889e-06 prot_C5DBN0 [cytoplasm] + pmet_r_4196_REV [endoplasmic reticulum] → NADH [endoplasmic reticulum] + 2 Ferricytochrome b5 [endoplasmic reticulum]
   Genes: C5DBN0_LACTC

1262. NADH:ferricytochrome-b5 oxidoreductase (arm) (arm_r_4196)
   NADH + 2 Ferricytochrome b5 → pmet_r_4196  (endoplasmic reticulum)
   Genes: C5DBN0_LACTC or C5DKR2_LACTC

1263. NADH:ferricytochrome-b5 oxidoreductase (No2) (r_4196No2)
   pmet_r_4196 [endoplasmic reticulum] + 2.5253e-07 prot_C5DKR2 [cytoplasm] → H+ [endoplasmic reticulum] + NAD [endoplasmic reticulum] + 2 Ferrocytochrome b5 [endoplasmic reticulum]
   Genes: C5DKR2_LACTC

1264. NADH:ferricytochrome-b5 oxidoreductase (reversible) (No2) (r_4196_REVNo2)
   1.3889e-06 prot_C5DKR2 [cytoplasm] + pmet_r_4196_REV [endoplasmic reticulum] → NADH [endoplasmic reticulum] + 2 Ferricytochrome b5 [endoplasmic reticulum]
   Genes: C5DKR2_LACTC

1265. NADH-cytochrome b5 reductase 1 (EC 1.6.2.2) (Microsomal cytochrome b reductase) (P35) (No1) (r_4197No1)
   2.5253e-07 prot_C5DBN0 [cytoplasm] + pmet_r_4197 [mitochondrion] → H+ [mitochondrion] + NAD [mitochondrion] + 2 Ferrocytochrome b5 [mitochondrion]
   Genes: C5DBN0_LACTC

1266. NADH-cytochrome b5 reductase 1 (EC 1.6.2.2) (Microsomal cytochrome b reductase) (P35) (reversible) (arm) (arm_r_4197_REV)
   H+ + NAD + 2 Ferrocytochrome b5 → pmet_r_4197_REV  (mitochondrion)
   Genes: C5DBN0_LACTC or C5DMB3_LACTC or C5DKR2_LACTC

1267. NADH-cytochrome b5 reductase 1 (EC 1.6.2.2) (Microsomal cytochrome b reductase) (P35) (reversible) (No1) (r_4197_REVNo1)
   1.3889e-06 prot_C5DBN0 [cytoplasm] + pmet_r_4197_REV [mitochondrion] → NADH [mitochondrion] + 2 Ferricytochrome b5 [mitochondrion]
   Genes: C5DBN0_LACTC

1268. NADH-cytochrome b5 reductase 1 (EC 1.6.2.2) (Microsomal cytochrome b reductase) (P35) (arm) (arm_r_4197)
   NADH + 2 Ferricytochrome b5 → pmet_r_4197  (mitochondrion)
   Genes: C5DBN0_LACTC or C5DMB3_LACTC or C5DKR2_LACTC

1269. NADH-cytochrome b5 reductase 1 (EC 1.6.2.2) (Microsomal cytochrome b reductase) (P35) (No2) (r_4197No2)
   pmet_r_4197 [mitochondrion] + 2.5253e-07 prot_C5DMB3 [cytoplasm] → H+ [mitochondrion] + NAD [mitochondrion] + 2 Ferrocytochrome b5 [mitochondrion]
   Genes: C5DMB3_LACTC

1270. NADH-cytochrome b5 reductase 1 (EC 1.6.2.2) (Microsomal cytochrome b reductase) (P35) (No3) (r_4197No3)
   2.5253e-07 prot_C5DKR2 [cytoplasm] + pmet_r_4197 [mitochondrion] → H+ [mitochondrion] + NAD [mitochondrion] + 2 Ferrocytochrome b5 [mitochondrion]
   Genes: C5DKR2_LACTC

1271. NADH-cytochrome b5 reductase 1 (EC 1.6.2.2) (Microsomal cytochrome b reductase) (P35) (reversible) (No2) (r_4197_REVNo2)
   1.3889e-06 prot_C5DMB3 [cytoplasm] + pmet_r_4197_REV [mitochondrion] → NADH [mitochondrion] + 2 Ferricytochrome b5 [mitochondrion]
   Genes: C5DMB3_LACTC

1272. NADH-cytochrome b5 reductase 1 (EC 1.6.2.2) (Microsomal cytochrome b reductase) (P35) (reversible) (No3) (r_4197_REVNo3)
   1.3889e-06 prot_C5DKR2 [cytoplasm] + pmet_r_4197_REV [mitochondrion] → NADH [mitochondrion] + 2 Ferricytochrome b5 [mitochondrion]
   Genes: C5DKR2_LACTC

1273. prot_C5DBN1_exchange
   → prot_C5DBN1  (cytoplasm)
   Genes: C5DBN1_LACTC

1274. prot_C5DBN9_exchange
   → prot_C5DBN9  (cytoplasm)
   Genes: C5DBN9_LACTC

1275. phosphatidyl-L-serine (1-16:0, 2-16:1) transport, ER membrane-Golgi membrane (No1) (r_3813No1)
   pmet_r_3813 [endoplasmic reticulum membrane] + 1.0288e-10 prot_C5DBN9 [cytoplasm] → phosphatidyl-L-serine (1-16:0, 2-16:1) [Golgi membrane]
   Genes: C5DBN9_LACTC

1276. phosphatidyl-L-serine (1-16:0, 2-16:1) transport, ER membrane-Golgi membrane (reversible) (arm) (arm_r_3813_REV)
   phosphatidyl-L-serine (1-16:0, 2-16:1) → pmet_r_3813_REV  (Golgi membrane)
   Genes: C5DBN9_LACTC or C5DL47_LACTC

1277. phosphatidyl-L-serine (1-16:0, 2-16:1) transport, ER membrane-Golgi membrane (reversible) (No1) (r_3813_REVNo1)
   1.0288e-10 prot_C5DBN9 [cytoplasm] + pmet_r_3813_REV [Golgi membrane] → phosphatidyl-L-serine (1-16:0, 2-16:1) [endoplasmic reticulum membrane]
   Genes: C5DBN9_LACTC

1278. phosphatidyl-L-serine (1-16:0, 2-16:1) [endoplasmic reticulum membrane] SLIME rxn (r_3979)
   phosphatidyl-L-serine (1-16:0, 2-16:1) [endoplasmic reticulum membrane] → 0.733964 phosphatidyl-L-serine backbone [endoplasmic reticulum membrane] + 0.256429 C16:0 chain [cytoplasm] + 0.254413 C16:1 chain [cytoplasm]
   Note: NOTES: pseudo-reaction part of the SLIMEr formalism (PR #112); units in mg/gDWh

1279. phosphatidyl-L-serine transport, ER membrane-cytoplasm (r_3987)
   phosphatidyl-L-serine backbone [endoplasmic reticulum membrane] → phosphatidyl-L-serine backbone [cytoplasm]
   Note: NOTES: pseudo-reaction part of the SLIMEr formalism (PR #112); units in mg/gDWh

1280. phosphatidyl-L-serine transport, ER membrane-cytoplasm (reversible) (r_3987_REV)
   phosphatidyl-L-serine backbone [cytoplasm] → phosphatidyl-L-serine backbone [endoplasmic reticulum membrane]
   Note: NOTES: pseudo-reaction part of the SLIMEr formalism (PR #112); units in mg/gDWh

1281. phosphatidyl-L-serine (1-16:0, 2-16:1) transport, ER membrane-mitochondrial membrane (r_3765)
   phosphatidyl-L-serine (1-16:0, 2-16:1) [endoplasmic reticulum membrane] → phosphatidyl-L-serine (1-16:0, 2-16:1) [mitochondrial membrane]

1282. phosphatidyl-L-serine (1-16:0, 2-16:1) transport, ER membrane-mitochondrial membrane (reversible) (r_3765_REV)
   phosphatidyl-L-serine (1-16:0, 2-16:1) [mitochondrial membrane] → phosphatidyl-L-serine (1-16:0, 2-16:1) [endoplasmic reticulum membrane]

1283. phosphatidyl-L-serine (1-16:0, 2-16:1) transport, ER membrane-vacuolar membrane (r_3845)
   phosphatidyl-L-serine (1-16:0, 2-16:1) [endoplasmic reticulum membrane] → phosphatidyl-L-serine (1-16:0, 2-16:1) [vacuolar membrane]

1284. phosphatidyl-L-serine (1-16:0, 2-16:1) transport, ER membrane-vacuolar membrane (reversible) (r_3845_REV)
   phosphatidyl-L-serine (1-16:0, 2-16:1) [vacuolar membrane] → phosphatidyl-L-serine (1-16:0, 2-16:1) [endoplasmic reticulum membrane]

1285. phosphatidyl-L-serine (1-16:0, 2-16:1) transport, ER membrane-Golgi membrane (arm) (arm_r_3813)
   phosphatidyl-L-serine (1-16:0, 2-16:1) → pmet_r_3813  (endoplasmic reticulum membrane)
   Genes: C5DBN9_LACTC or C5DL47_LACTC

1286. phosphatidyl-L-serine (1-16:0, 2-16:1) transport, ER membrane-Golgi membrane (No2) (r_3813No2)
   pmet_r_3813 [endoplasmic reticulum membrane] + 1.0288e-10 prot_C5DL47 [cytoplasm] → phosphatidyl-L-serine (1-16:0, 2-16:1) [Golgi membrane]
   Genes: C5DL47_LACTC

1287. phosphatidyl-L-serine (1-16:0, 2-16:1) transport, ER membrane-cell envelope (No1) (r_3893No1)
   phosphatidyl-L-serine (1-16:0, 2-16:1) [endoplasmic reticulum membrane] + 1.0288e-10 prot_C5DBN9 [cytoplasm] → phosphatidyl-L-serine (1-16:0, 2-16:1) [cell envelope]
   Genes: C5DBN9_LACTC

1288. phosphatidyl-L-serine (1-16:0, 2-16:1) transport, ER membrane-cell envelope (reversible) (No1) (r_3893_REVNo1)
   phosphatidyl-L-serine (1-16:0, 2-16:1) [cell envelope] + 1.0288e-10 prot_C5DBN9 [cytoplasm] → phosphatidyl-L-serine (1-16:0, 2-16:1) [endoplasmic reticulum membrane]
   Genes: C5DBN9_LACTC

1289. phosphatidyl-L-serine (1-16:0, 2-16:1) transport, ER membrane-Golgi membrane (reversible) (No2) (r_3813_REVNo2)
   1.0288e-10 prot_C5DL47 [cytoplasm] + pmet_r_3813_REV [Golgi membrane] → phosphatidyl-L-serine (1-16:0, 2-16:1) [endoplasmic reticulum membrane]
   Genes: C5DL47_LACTC

1290. phosphatidyl-L-serine (1-16:1, 2-16:1) transport, ER membrane-Golgi membrane (No1) (r_3814No1)
   1.0288e-10 prot_C5DBN9 [cytoplasm] + pmet_r_3814 [endoplasmic reticulum membrane] → phosphatidyl-L-serine (1-16:1, 2-16:1) [Golgi membrane]
   Genes: C5DBN9_LACTC

1291. phosphatidyl-L-serine (1-16:1, 2-16:1) transport, ER membrane-Golgi membrane (reversible) (arm) (arm_r_3814_REV)
   phosphatidyl-L-serine (1-16:1, 2-16:1) → pmet_r_3814_REV  (Golgi membrane)
   Genes: C5DBN9_LACTC or C5DL47_LACTC

1292. phosphatidyl-L-serine (1-16:1, 2-16:1) transport, ER membrane-Golgi membrane (reversible) (No1) (r_3814_REVNo1)
   1.0288e-10 prot_C5DBN9 [cytoplasm] + pmet_r_3814_REV [Golgi membrane] → phosphatidyl-L-serine (1-16:1, 2-16:1) [endoplasmic reticulum membrane]
   Genes: C5DBN9_LACTC

1293. phosphatidyl-L-serine (1-16:1, 2-16:1) [endoplasmic reticulum membrane] SLIME rxn (r_3980)
   phosphatidyl-L-serine (1-16:1, 2-16:1) [endoplasmic reticulum membrane] → 0.731948 phosphatidyl-L-serine backbone [endoplasmic reticulum membrane] + 0.508826 C16:1 chain [cytoplasm]
   Note: NOTES: pseudo-reaction part of the SLIMEr formalism (PR #112); units in mg/gDWh

1294. phosphatidyl-L-serine (1-16:1, 2-16:1) transport, ER membrane-mitochondrial membrane (r_3766)
   phosphatidyl-L-serine (1-16:1, 2-16:1) [endoplasmic reticulum membrane] → phosphatidyl-L-serine (1-16:1, 2-16:1) [mitochondrial membrane]

1295. phosphatidyl-L-serine (1-16:1, 2-16:1) transport, ER membrane-mitochondrial membrane (reversible) (r_3766_REV)
   phosphatidyl-L-serine (1-16:1, 2-16:1) [mitochondrial membrane] → phosphatidyl-L-serine (1-16:1, 2-16:1) [endoplasmic reticulum membrane]

1296. phosphatidyl-L-serine (1-16:1, 2-16:1) transport, ER membrane-vacuolar membrane (r_3846)
   phosphatidyl-L-serine (1-16:1, 2-16:1) [endoplasmic reticulum membrane] → phosphatidyl-L-serine (1-16:1, 2-16:1) [vacuolar membrane]

1297. phosphatidyl-L-serine (1-16:1, 2-16:1) transport, ER membrane-vacuolar membrane (reversible) (r_3846_REV)
   phosphatidyl-L-serine (1-16:1, 2-16:1) [vacuolar membrane] → phosphatidyl-L-serine (1-16:1, 2-16:1) [endoplasmic reticulum membrane]

1298. phosphatidyl-L-serine (1-16:1, 2-16:1) transport, ER membrane-Golgi membrane (arm) (arm_r_3814)
   phosphatidyl-L-serine (1-16:1, 2-16:1) → pmet_r_3814  (endoplasmic reticulum membrane)
   Genes: C5DBN9_LACTC or C5DL47_LACTC

1299. phosphatidyl-L-serine (1-16:1, 2-16:1) transport, ER membrane-Golgi membrane (No2) (r_3814No2)
   1.0288e-10 prot_C5DL47 [cytoplasm] + pmet_r_3814 [endoplasmic reticulum membrane] → phosphatidyl-L-serine (1-16:1, 2-16:1) [Golgi membrane]
   Genes: C5DL47_LACTC

1300. phosphatidyl-L-serine (1-16:1, 2-16:1) transport, ER membrane-cell envelope (No1) (r_3894No1)
   phosphatidyl-L-serine (1-16:1, 2-16:1) [endoplasmic reticulum membrane] + 1.0288e-10 prot_C5DBN9 [cytoplasm] → phosphatidyl-L-serine (1-16:1, 2-16:1) [cell envelope]
   Genes: C5DBN9_LACTC

1301. phosphatidyl-L-serine (1-16:1, 2-16:1) transport, ER membrane-cell envelope (reversible) (No1) (r_3894_REVNo1)
   phosphatidyl-L-serine (1-16:1, 2-16:1) [cell envelope] + 1.0288e-10 prot_C5DBN9 [cytoplasm] → phosphatidyl-L-serine (1-16:1, 2-16:1) [endoplasmic reticulum membrane]
   Genes: C5DBN9_LACTC

1302. phosphatidyl-L-serine (1-16:1, 2-16:1) transport, ER membrane-Golgi membrane (reversible) (No2) (r_3814_REVNo2)
   1.0288e-10 prot_C5DL47 [cytoplasm] + pmet_r_3814_REV [Golgi membrane] → phosphatidyl-L-serine (1-16:1, 2-16:1) [endoplasmic reticulum membrane]
   Genes: C5DL47_LACTC

1303. phosphatidyl-L-serine (1-18:0, 2-16:1) transport, ER membrane-Golgi membrane (No1) (r_3815No1)
   1.0288e-10 prot_C5DBN9 [cytoplasm] + pmet_r_3815 [endoplasmic reticulum membrane] → phosphatidyl-L-serine (1-18:0, 2-16:1) [Golgi membrane]
   Genes: C5DBN9_LACTC

1304. phosphatidyl-L-serine (1-18:0, 2-16:1) transport, ER membrane-Golgi membrane (reversible) (arm) (arm_r_3815_REV)
   phosphatidyl-L-serine (1-18:0, 2-16:1) → pmet_r_3815_REV  (Golgi membrane)
   Genes: C5DBN9_LACTC or C5DL47_LACTC

1305. phosphatidyl-L-serine (1-18:0, 2-16:1) transport, ER membrane-Golgi membrane (reversible) (No1) (r_3815_REVNo1)
   1.0288e-10 prot_C5DBN9 [cytoplasm] + pmet_r_3815_REV [Golgi membrane] → phosphatidyl-L-serine (1-18:0, 2-16:1) [endoplasmic reticulum membrane]
   Genes: C5DBN9_LACTC

1306. phosphatidyl-L-serine (1-18:0, 2-16:1) [endoplasmic reticulum membrane] SLIME rxn (r_3981)
   phosphatidyl-L-serine (1-18:0, 2-16:1) [endoplasmic reticulum membrane] → 0.762018 phosphatidyl-L-serine backbone [endoplasmic reticulum membrane] + 0.254413 C16:1 chain [cytoplasm] + 0.284483 C18:0 chain [cytoplasm]
   Note: NOTES: pseudo-reaction part of the SLIMEr formalism (PR #112); units in mg/gDWh

1307. phosphatidyl-L-serine (1-18:0, 2-16:1) transport, ER membrane-mitochondrial membrane (r_3767)
   phosphatidyl-L-serine (1-18:0, 2-16:1) [endoplasmic reticulum membrane] → phosphatidyl-L-serine (1-18:0, 2-16:1) [mitochondrial membrane]

1308. phosphatidyl-L-serine (1-18:0, 2-16:1) transport, ER membrane-mitochondrial membrane (reversible) (r_3767_REV)
   phosphatidyl-L-serine (1-18:0, 2-16:1) [mitochondrial membrane] → phosphatidyl-L-serine (1-18:0, 2-16:1) [endoplasmic reticulum membrane]

1309. phosphatidyl-L-serine (1-18:0, 2-16:1) transport, ER membrane-vacuolar membrane (r_3847)
   phosphatidyl-L-serine (1-18:0, 2-16:1) [endoplasmic reticulum membrane] → phosphatidyl-L-serine (1-18:0, 2-16:1) [vacuolar membrane]

1310. phosphatidyl-L-serine (1-18:0, 2-16:1) transport, ER membrane-vacuolar membrane (reversible) (r_3847_REV)
   phosphatidyl-L-serine (1-18:0, 2-16:1) [vacuolar membrane] → phosphatidyl-L-serine (1-18:0, 2-16:1) [endoplasmic reticulum membrane]

1311. phosphatidyl-L-serine (1-18:0, 2-16:1) transport, ER membrane-Golgi membrane (arm) (arm_r_3815)
   phosphatidyl-L-serine (1-18:0, 2-16:1) → pmet_r_3815  (endoplasmic reticulum membrane)
   Genes: C5DBN9_LACTC or C5DL47_LACTC

1312. phosphatidyl-L-serine (1-18:0, 2-16:1) transport, ER membrane-Golgi membrane (No2) (r_3815No2)
   1.0288e-10 prot_C5DL47 [cytoplasm] + pmet_r_3815 [endoplasmic reticulum membrane] → phosphatidyl-L-serine (1-18:0, 2-16:1) [Golgi membrane]
   Genes: C5DL47_LACTC

1313. phosphatidyl-L-serine (1-18:0, 2-16:1) transport, ER membrane-cell envelope (No1) (r_3895No1)
   phosphatidyl-L-serine (1-18:0, 2-16:1) [endoplasmic reticulum membrane] + 1.0288e-10 prot_C5DBN9 [cytoplasm] → phosphatidyl-L-serine (1-18:0, 2-16:1) [cell envelope]
   Genes: C5DBN9_LACTC

1314. phosphatidyl-L-serine (1-18:0, 2-16:1) transport, ER membrane-cell envelope (reversible) (No1) (r_3895_REVNo1)
   phosphatidyl-L-serine (1-18:0, 2-16:1) [cell envelope] + 1.0288e-10 prot_C5DBN9 [cytoplasm] → phosphatidyl-L-serine (1-18:0, 2-16:1) [endoplasmic reticulum membrane]
   Genes: C5DBN9_LACTC

1315. phosphatidyl-L-serine (1-18:0, 2-16:1) transport, ER membrane-Golgi membrane (reversible) (No2) (r_3815_REVNo2)
   1.0288e-10 prot_C5DL47 [cytoplasm] + pmet_r_3815_REV [Golgi membrane] → phosphatidyl-L-serine (1-18:0, 2-16:1) [endoplasmic reticulum membrane]
   Genes: C5DL47_LACTC

1316. phosphatidyl-L-serine (1-18:1, 2-16:1) transport, ER membrane-Golgi membrane (No1) (r_3816No1)
   1.0288e-10 prot_C5DBN9 [cytoplasm] + pmet_r_3816 [endoplasmic reticulum membrane] → phosphatidyl-L-serine (1-18:1, 2-16:1) [Golgi membrane]
   Genes: C5DBN9_LACTC

1317. phosphatidyl-L-serine (1-18:1, 2-16:1) transport, ER membrane-Golgi membrane (reversible) (arm) (arm_r_3816_REV)
   phosphatidyl-L-serine (1-18:1, 2-16:1) → pmet_r_3816_REV  (Golgi membrane)
   Genes: C5DBN9_LACTC or C5DL47_LACTC

1318. phosphatidyl-L-serine (1-18:1, 2-16:1) transport, ER membrane-Golgi membrane (reversible) (No1) (r_3816_REVNo1)
   1.0288e-10 prot_C5DBN9 [cytoplasm] + pmet_r_3816_REV [Golgi membrane] → phosphatidyl-L-serine (1-18:1, 2-16:1) [endoplasmic reticulum membrane]
   Genes: C5DBN9_LACTC

1319. phosphatidyl-L-serine (1-18:1, 2-16:1) [endoplasmic reticulum membrane] SLIME rxn (r_3982)
   phosphatidyl-L-serine (1-18:1, 2-16:1) [endoplasmic reticulum membrane] → 0.760002 phosphatidyl-L-serine backbone [endoplasmic reticulum membrane] + 0.254413 C16:1 chain [cytoplasm] + 0.282467 C18:1 chain [cytoplasm]
   Note: NOTES: pseudo-reaction part of the SLIMEr formalism (PR #112); units in mg/gDWh

1320. phosphatidyl-L-serine (1-18:1, 2-16:1) transport, ER membrane-mitochondrial membrane (r_3768)
   phosphatidyl-L-serine (1-18:1, 2-16:1) [endoplasmic reticulum membrane] → phosphatidyl-L-serine (1-18:1, 2-16:1) [mitochondrial membrane]

1321. phosphatidyl-L-serine (1-18:1, 2-16:1) transport, ER membrane-mitochondrial membrane (reversible) (r_3768_REV)
   phosphatidyl-L-serine (1-18:1, 2-16:1) [mitochondrial membrane] → phosphatidyl-L-serine (1-18:1, 2-16:1) [endoplasmic reticulum membrane]

1322. phosphatidyl-L-serine (1-18:1, 2-16:1) transport, ER membrane-vacuolar membrane (r_3848)
   phosphatidyl-L-serine (1-18:1, 2-16:1) [endoplasmic reticulum membrane] → phosphatidyl-L-serine (1-18:1, 2-16:1) [vacuolar membrane]

1323. phosphatidyl-L-serine (1-18:1, 2-16:1) transport, ER membrane-vacuolar membrane (reversible) (r_3848_REV)
   phosphatidyl-L-serine (1-18:1, 2-16:1) [vacuolar membrane] → phosphatidyl-L-serine (1-18:1, 2-16:1) [endoplasmic reticulum membrane]

1324. phosphatidyl-L-serine (1-18:1, 2-16:1) transport, ER membrane-Golgi membrane (arm) (arm_r_3816)
   phosphatidyl-L-serine (1-18:1, 2-16:1) → pmet_r_3816  (endoplasmic reticulum membrane)
   Genes: C5DBN9_LACTC or C5DL47_LACTC

1325. phosphatidyl-L-serine (1-18:1, 2-16:1) transport, ER membrane-Golgi membrane (No2) (r_3816No2)
   1.0288e-10 prot_C5DL47 [cytoplasm] + pmet_r_3816 [endoplasmic reticulum membrane] → phosphatidyl-L-serine (1-18:1, 2-16:1) [Golgi membrane]
   Genes: C5DL47_LACTC

1326. phosphatidyl-L-serine (1-18:1, 2-16:1) transport, ER membrane-cell envelope (No1) (r_3896No1)
   phosphatidyl-L-serine (1-18:1, 2-16:1) [endoplasmic reticulum membrane] + 1.0288e-10 prot_C5DBN9 [cytoplasm] → phosphatidyl-L-serine (1-18:1, 2-16:1) [cell envelope]
   Genes: C5DBN9_LACTC

1327. phosphatidyl-L-serine (1-18:1, 2-16:1) transport, ER membrane-cell envelope (reversible) (No1) (r_3896_REVNo1)
   phosphatidyl-L-serine (1-18:1, 2-16:1) [cell envelope] + 1.0288e-10 prot_C5DBN9 [cytoplasm] → phosphatidyl-L-serine (1-18:1, 2-16:1) [endoplasmic reticulum membrane]
   Genes: C5DBN9_LACTC

1328. phosphatidyl-L-serine (1-18:1, 2-16:1) transport, ER membrane-Golgi membrane (reversible) (No2) (r_3816_REVNo2)
   1.0288e-10 prot_C5DL47 [cytoplasm] + pmet_r_3816_REV [Golgi membrane] → phosphatidyl-L-serine (1-18:1, 2-16:1) [endoplasmic reticulum membrane]
   Genes: C5DL47_LACTC

1329. phosphatidyl-L-serine (1-16:0, 2-18:1) transport, ER membrane-Golgi membrane (No1) (r_3817No1)
   1.0288e-10 prot_C5DBN9 [cytoplasm] + pmet_r_3817 [endoplasmic reticulum membrane] → phosphatidyl-L-serine (1-16:0, 2-18:1) [Golgi membrane]
   Genes: C5DBN9_LACTC

1330. phosphatidyl-L-serine (1-16:0, 2-18:1) transport, ER membrane-Golgi membrane (reversible) (arm) (arm_r_3817_REV)
   phosphatidyl-L-serine (1-16:0, 2-18:1) → pmet_r_3817_REV  (Golgi membrane)
   Genes: C5DBN9_LACTC or C5DL47_LACTC

1331. phosphatidyl-L-serine (1-16:0, 2-18:1) transport, ER membrane-Golgi membrane (reversible) (No1) (r_3817_REVNo1)
   1.0288e-10 prot_C5DBN9 [cytoplasm] + pmet_r_3817_REV [Golgi membrane] → phosphatidyl-L-serine (1-16:0, 2-18:1) [endoplasmic reticulum membrane]
   Genes: C5DBN9_LACTC

1332. phosphatidyl-L-serine (1-16:0, 2-18:1) [endoplasmic reticulum membrane] SLIME rxn (r_3983)
   phosphatidyl-L-serine (1-16:0, 2-18:1) [endoplasmic reticulum membrane] → 0.762018 phosphatidyl-L-serine backbone [endoplasmic reticulum membrane] + 0.256429 C16:0 chain [cytoplasm] + 0.282467 C18:1 chain [cytoplasm]
   Note: NOTES: pseudo-reaction part of the SLIMEr formalism (PR #112); units in mg/gDWh

1333. phosphatidyl-L-serine (1-16:0, 2-18:1) transport, ER membrane-mitochondrial membrane (r_3769)
   phosphatidyl-L-serine (1-16:0, 2-18:1) [endoplasmic reticulum membrane] → phosphatidyl-L-serine (1-16:0, 2-18:1) [mitochondrial membrane]

1334. phosphatidyl-L-serine (1-16:0, 2-18:1) transport, ER membrane-mitochondrial membrane (reversible) (r_3769_REV)
   phosphatidyl-L-serine (1-16:0, 2-18:1) [mitochondrial membrane] → phosphatidyl-L-serine (1-16:0, 2-18:1) [endoplasmic reticulum membrane]

1335. phosphatidyl-L-serine (1-16:0, 2-18:1) transport, ER membrane-vacuolar membrane (r_3849)
   phosphatidyl-L-serine (1-16:0, 2-18:1) [endoplasmic reticulum membrane] → phosphatidyl-L-serine (1-16:0, 2-18:1) [vacuolar membrane]

1336. phosphatidyl-L-serine (1-16:0, 2-18:1) transport, ER membrane-vacuolar membrane (reversible) (r_3849_REV)
   phosphatidyl-L-serine (1-16:0, 2-18:1) [vacuolar membrane] → phosphatidyl-L-serine (1-16:0, 2-18:1) [endoplasmic reticulum membrane]

1337. phosphatidyl-L-serine (1-16:0, 2-18:1) transport, ER membrane-Golgi membrane (arm) (arm_r_3817)
   phosphatidyl-L-serine (1-16:0, 2-18:1) → pmet_r_3817  (endoplasmic reticulum membrane)
   Genes: C5DBN9_LACTC or C5DL47_LACTC

1338. phosphatidyl-L-serine (1-16:0, 2-18:1) transport, ER membrane-Golgi membrane (No2) (r_3817No2)
   1.0288e-10 prot_C5DL47 [cytoplasm] + pmet_r_3817 [endoplasmic reticulum membrane] → phosphatidyl-L-serine (1-16:0, 2-18:1) [Golgi membrane]
   Genes: C5DL47_LACTC

1339. phosphatidyl-L-serine (1-16:0, 2-18:1) transport, ER membrane-cell envelope (No1) (r_3897No1)
   phosphatidyl-L-serine (1-16:0, 2-18:1) [endoplasmic reticulum membrane] + 1.0288e-10 prot_C5DBN9 [cytoplasm] → phosphatidyl-L-serine (1-16:0, 2-18:1) [cell envelope]
   Genes: C5DBN9_LACTC

1340. phosphatidyl-L-serine (1-16:0, 2-18:1) transport, ER membrane-cell envelope (reversible) (No1) (r_3897_REVNo1)
   phosphatidyl-L-serine (1-16:0, 2-18:1) [cell envelope] + 1.0288e-10 prot_C5DBN9 [cytoplasm] → phosphatidyl-L-serine (1-16:0, 2-18:1) [endoplasmic reticulum membrane]
   Genes: C5DBN9_LACTC

1341. phosphatidyl-L-serine (1-16:0, 2-18:1) transport, ER membrane-Golgi membrane (reversible) (No2) (r_3817_REVNo2)
   1.0288e-10 prot_C5DL47 [cytoplasm] + pmet_r_3817_REV [Golgi membrane] → phosphatidyl-L-serine (1-16:0, 2-18:1) [endoplasmic reticulum membrane]
   Genes: C5DL47_LACTC

1342. phosphatidyl-L-serine (1-16:1, 2-18:1) transport, ER membrane-Golgi membrane (No1) (r_3818No1)
   1.0288e-10 prot_C5DBN9 [cytoplasm] + pmet_r_3818 [endoplasmic reticulum membrane] → phosphatidyl-L-serine (1-16:1, 2-18:1) [Golgi membrane]
   Genes: C5DBN9_LACTC

1343. phosphatidyl-L-serine (1-16:1, 2-18:1) transport, ER membrane-Golgi membrane (reversible) (arm) (arm_r_3818_REV)
   phosphatidyl-L-serine (1-16:1, 2-18:1) → pmet_r_3818_REV  (Golgi membrane)
   Genes: C5DBN9_LACTC or C5DL47_LACTC

1344. phosphatidyl-L-serine (1-16:1, 2-18:1) transport, ER membrane-Golgi membrane (reversible) (No1) (r_3818_REVNo1)
   1.0288e-10 prot_C5DBN9 [cytoplasm] + pmet_r_3818_REV [Golgi membrane] → phosphatidyl-L-serine (1-16:1, 2-18:1) [endoplasmic reticulum membrane]
   Genes: C5DBN9_LACTC

1345. phosphatidyl-L-serine (1-16:1, 2-18:1) [endoplasmic reticulum membrane] SLIME rxn (r_3984)
   phosphatidyl-L-serine (1-16:1, 2-18:1) [endoplasmic reticulum membrane] → 0.760002 phosphatidyl-L-serine backbone [endoplasmic reticulum membrane] + 0.254413 C16:1 chain [cytoplasm] + 0.282467 C18:1 chain [cytoplasm]
   Note: NOTES: pseudo-reaction part of the SLIMEr formalism (PR #112); units in mg/gDWh

1346. phosphatidyl-L-serine (1-16:1, 2-18:1) transport, ER membrane-mitochondrial membrane (r_3770)
   phosphatidyl-L-serine (1-16:1, 2-18:1) [endoplasmic reticulum membrane] → phosphatidyl-L-serine (1-16:1, 2-18:1) [mitochondrial membrane]

1347. phosphatidyl-L-serine (1-16:1, 2-18:1) transport, ER membrane-mitochondrial membrane (reversible) (r_3770_REV)
   phosphatidyl-L-serine (1-16:1, 2-18:1) [mitochondrial membrane] → phosphatidyl-L-serine (1-16:1, 2-18:1) [endoplasmic reticulum membrane]

1348. phosphatidyl-L-serine (1-16:1, 2-18:1) transport, ER membrane-vacuolar membrane (r_3850)
   phosphatidyl-L-serine (1-16:1, 2-18:1) [endoplasmic reticulum membrane] → phosphatidyl-L-serine (1-16:1, 2-18:1) [vacuolar membrane]

1349. phosphatidyl-L-serine (1-16:1, 2-18:1) transport, ER membrane-vacuolar membrane (reversible) (r_3850_REV)
   phosphatidyl-L-serine (1-16:1, 2-18:1) [vacuolar membrane] → phosphatidyl-L-serine (1-16:1, 2-18:1) [endoplasmic reticulum membrane]

1350. phosphatidyl-L-serine (1-16:1, 2-18:1) transport, ER membrane-Golgi membrane (arm) (arm_r_3818)
   phosphatidyl-L-serine (1-16:1, 2-18:1) → pmet_r_3818  (endoplasmic reticulum membrane)
   Genes: C5DBN9_LACTC or C5DL47_LACTC

1351. phosphatidyl-L-serine (1-16:1, 2-18:1) transport, ER membrane-Golgi membrane (No2) (r_3818No2)
   1.0288e-10 prot_C5DL47 [cytoplasm] + pmet_r_3818 [endoplasmic reticulum membrane] → phosphatidyl-L-serine (1-16:1, 2-18:1) [Golgi membrane]
   Genes: C5DL47_LACTC

1352. phosphatidyl-L-serine (1-16:1, 2-18:1) transport, ER membrane-cell envelope (No1) (r_3898No1)
   phosphatidyl-L-serine (1-16:1, 2-18:1) [endoplasmic reticulum membrane] + 1.0288e-10 prot_C5DBN9 [cytoplasm] → phosphatidyl-L-serine (1-16:1, 2-18:1) [cell envelope]
   Genes: C5DBN9_LACTC

1353. phosphatidyl-L-serine (1-16:1, 2-18:1) transport, ER membrane-cell envelope (reversible) (No1) (r_3898_REVNo1)
   phosphatidyl-L-serine (1-16:1, 2-18:1) [cell envelope] + 1.0288e-10 prot_C5DBN9 [cytoplasm] → phosphatidyl-L-serine (1-16:1, 2-18:1) [endoplasmic reticulum membrane]
   Genes: C5DBN9_LACTC

1354. phosphatidyl-L-serine (1-16:1, 2-18:1) transport, ER membrane-Golgi membrane (reversible) (No2) (r_3818_REVNo2)
   1.0288e-10 prot_C5DL47 [cytoplasm] + pmet_r_3818_REV [Golgi membrane] → phosphatidyl-L-serine (1-16:1, 2-18:1) [endoplasmic reticulum membrane]
   Genes: C5DL47_LACTC

1355. phosphatidyl-L-serine (1-18:0, 2-18:1) transport, ER membrane-Golgi membrane (No1) (r_3819No1)
   1.0288e-10 prot_C5DBN9 [cytoplasm] + pmet_r_3819 [endoplasmic reticulum membrane] → phosphatidyl-L-serine (1-18:0, 2-18:1) [Golgi membrane]
   Genes: C5DBN9_LACTC

1356. phosphatidyl-L-serine (1-18:0, 2-18:1) transport, ER membrane-Golgi membrane (reversible) (arm) (arm_r_3819_REV)
   phosphatidyl-L-serine (1-18:0, 2-18:1) → pmet_r_3819_REV  (Golgi membrane)
   Genes: C5DBN9_LACTC or C5DL47_LACTC

1357. phosphatidyl-L-serine (1-18:0, 2-18:1) transport, ER membrane-Golgi membrane (reversible) (No1) (r_3819_REVNo1)
   1.0288e-10 prot_C5DBN9 [cytoplasm] + pmet_r_3819_REV [Golgi membrane] → phosphatidyl-L-serine (1-18:0, 2-18:1) [endoplasmic reticulum membrane]
   Genes: C5DBN9_LACTC

1358. phosphatidyl-L-serine (1-18:0, 2-18:1) [endoplasmic reticulum membrane] SLIME rxn (r_3985)
   phosphatidyl-L-serine (1-18:0, 2-18:1) [endoplasmic reticulum membrane] → 0.790072 phosphatidyl-L-serine backbone [endoplasmic reticulum membrane] + 0.284483 C18:0 chain [cytoplasm] + 0.282467 C18:1 chain [cytoplasm]
   Note: NOTES: pseudo-reaction part of the SLIMEr formalism (PR #112); units in mg/gDWh

1359. phosphatidyl-L-serine (1-18:0, 2-18:1) transport, ER membrane-mitochondrial membrane (r_3771)
   phosphatidyl-L-serine (1-18:0, 2-18:1) [endoplasmic reticulum membrane] → phosphatidyl-L-serine (1-18:0, 2-18:1) [mitochondrial membrane]

1360. phosphatidyl-L-serine (1-18:0, 2-18:1) transport, ER membrane-mitochondrial membrane (reversible) (r_3771_REV)
   phosphatidyl-L-serine (1-18:0, 2-18:1) [mitochondrial membrane] → phosphatidyl-L-serine (1-18:0, 2-18:1) [endoplasmic reticulum membrane]

1361. phosphatidyl-L-serine (1-18:0, 2-18:1) transport, ER membrane-vacuolar membrane (r_3851)
   phosphatidyl-L-serine (1-18:0, 2-18:1) [endoplasmic reticulum membrane] → phosphatidyl-L-serine (1-18:0, 2-18:1) [vacuolar membrane]

1362. phosphatidyl-L-serine (1-18:0, 2-18:1) transport, ER membrane-vacuolar membrane (reversible) (r_3851_REV)
   phosphatidyl-L-serine (1-18:0, 2-18:1) [vacuolar membrane] → phosphatidyl-L-serine (1-18:0, 2-18:1) [endoplasmic reticulum membrane]

1363. phosphatidyl-L-serine (1-18:0, 2-18:1) transport, ER membrane-Golgi membrane (arm) (arm_r_3819)
   phosphatidyl-L-serine (1-18:0, 2-18:1) → pmet_r_3819  (endoplasmic reticulum membrane)
   Genes: C5DBN9_LACTC or C5DL47_LACTC

1364. phosphatidyl-L-serine (1-18:0, 2-18:1) transport, ER membrane-Golgi membrane (No2) (r_3819No2)
   1.0288e-10 prot_C5DL47 [cytoplasm] + pmet_r_3819 [endoplasmic reticulum membrane] → phosphatidyl-L-serine (1-18:0, 2-18:1) [Golgi membrane]
   Genes: C5DL47_LACTC

1365. phosphatidyl-L-serine (1-18:0, 2-18:1) transport, ER membrane-cell envelope (No1) (r_3899No1)
   phosphatidyl-L-serine (1-18:0, 2-18:1) [endoplasmic reticulum membrane] + 1.0288e-10 prot_C5DBN9 [cytoplasm] → phosphatidyl-L-serine (1-18:0, 2-18:1) [cell envelope]
   Genes: C5DBN9_LACTC

1366. phosphatidyl-L-serine (1-18:0, 2-18:1) transport, ER membrane-cell envelope (reversible) (No1) (r_3899_REVNo1)
   phosphatidyl-L-serine (1-18:0, 2-18:1) [cell envelope] + 1.0288e-10 prot_C5DBN9 [cytoplasm] → phosphatidyl-L-serine (1-18:0, 2-18:1) [endoplasmic reticulum membrane]
   Genes: C5DBN9_LACTC

1367. phosphatidyl-L-serine (1-18:0, 2-18:1) transport, ER membrane-Golgi membrane (reversible) (No2) (r_3819_REVNo2)
   1.0288e-10 prot_C5DL47 [cytoplasm] + pmet_r_3819_REV [Golgi membrane] → phosphatidyl-L-serine (1-18:0, 2-18:1) [endoplasmic reticulum membrane]
   Genes: C5DL47_LACTC

1368. phosphatidyl-L-serine (1-18:1, 2-18:1) transport, ER membrane-Golgi membrane (No1) (r_3820No1)
   1.0288e-10 prot_C5DBN9 [cytoplasm] + pmet_r_3820 [endoplasmic reticulum membrane] → phosphatidyl-L-serine (1-18:1, 2-18:1) [Golgi membrane]
   Genes: C5DBN9_LACTC

1369. phosphatidyl-L-serine (1-18:1, 2-18:1) transport, ER membrane-Golgi membrane (reversible) (arm) (arm_r_3820_REV)
   phosphatidyl-L-serine (1-18:1, 2-18:1) → pmet_r_3820_REV  (Golgi membrane)
   Genes: C5DBN9_LACTC or C5DL47_LACTC

1370. phosphatidyl-L-serine (1-18:1, 2-18:1) transport, ER membrane-Golgi membrane (reversible) (No1) (r_3820_REVNo1)
   1.0288e-10 prot_C5DBN9 [cytoplasm] + pmet_r_3820_REV [Golgi membrane] → phosphatidyl-L-serine (1-18:1, 2-18:1) [endoplasmic reticulum membrane]
   Genes: C5DBN9_LACTC

1371. phosphatidyl-L-serine (1-18:1, 2-18:1) [endoplasmic reticulum membrane] SLIME rxn (r_3986)
   phosphatidyl-L-serine (1-18:1, 2-18:1) [endoplasmic reticulum membrane] → 0.788056 phosphatidyl-L-serine backbone [endoplasmic reticulum membrane] + 0.564934 C18:1 chain [cytoplasm]
   Note: NOTES: pseudo-reaction part of the SLIMEr formalism (PR #112); units in mg/gDWh

1372. phosphatidyl-L-serine (1-18:1, 2-18:1) transport, ER membrane-mitochondrial membrane (r_3772)
   phosphatidyl-L-serine (1-18:1, 2-18:1) [endoplasmic reticulum membrane] → phosphatidyl-L-serine (1-18:1, 2-18:1) [mitochondrial membrane]

1373. phosphatidyl-L-serine (1-18:1, 2-18:1) transport, ER membrane-mitochondrial membrane (reversible) (r_3772_REV)
   phosphatidyl-L-serine (1-18:1, 2-18:1) [mitochondrial membrane] → phosphatidyl-L-serine (1-18:1, 2-18:1) [endoplasmic reticulum membrane]

1374. phosphatidyl-L-serine (1-18:1, 2-18:1) transport, ER membrane-vacuolar membrane (r_3852)
   phosphatidyl-L-serine (1-18:1, 2-18:1) [endoplasmic reticulum membrane] → phosphatidyl-L-serine (1-18:1, 2-18:1) [vacuolar membrane]

1375. phosphatidyl-L-serine (1-18:1, 2-18:1) transport, ER membrane-vacuolar membrane (reversible) (r_3852_REV)
   phosphatidyl-L-serine (1-18:1, 2-18:1) [vacuolar membrane] → phosphatidyl-L-serine (1-18:1, 2-18:1) [endoplasmic reticulum membrane]

1376. phosphatidyl-L-serine (1-18:1, 2-18:1) transport, ER membrane-Golgi membrane (arm) (arm_r_3820)
   phosphatidyl-L-serine (1-18:1, 2-18:1) → pmet_r_3820  (endoplasmic reticulum membrane)
   Genes: C5DBN9_LACTC or C5DL47_LACTC

1377. phosphatidyl-L-serine (1-18:1, 2-18:1) transport, ER membrane-Golgi membrane (No2) (r_3820No2)
   1.0288e-10 prot_C5DL47 [cytoplasm] + pmet_r_3820 [endoplasmic reticulum membrane] → phosphatidyl-L-serine (1-18:1, 2-18:1) [Golgi membrane]
   Genes: C5DL47_LACTC

1378. phosphatidyl-L-serine (1-18:1, 2-18:1) transport, ER membrane-cell envelope (No1) (r_3900No1)
   phosphatidyl-L-serine (1-18:1, 2-18:1) [endoplasmic reticulum membrane] + 1.0288e-10 prot_C5DBN9 [cytoplasm] → phosphatidyl-L-serine (1-18:1, 2-18:1) [cell envelope]
   Genes: C5DBN9_LACTC

1379. phosphatidyl-L-serine (1-18:1, 2-18:1) transport, ER membrane-cell envelope (reversible) (No1) (r_3900_REVNo1)
   phosphatidyl-L-serine (1-18:1, 2-18:1) [cell envelope] + 1.0288e-10 prot_C5DBN9 [cytoplasm] → phosphatidyl-L-serine (1-18:1, 2-18:1) [endoplasmic reticulum membrane]
   Genes: C5DBN9_LACTC

1380. phosphatidyl-L-serine (1-18:1, 2-18:1) transport, ER membrane-Golgi membrane (reversible) (No2) (r_3820_REVNo2)
   1.0288e-10 prot_C5DL47 [cytoplasm] + pmet_r_3820_REV [Golgi membrane] → phosphatidyl-L-serine (1-18:1, 2-18:1) [endoplasmic reticulum membrane]
   Genes: C5DL47_LACTC